# Nucleotide metabolism > purines > catabolism

Organism: Acer truncatum
Source: MapMan bin assignment (PLAZA 5.0)

Nucleotide metabolism > purines > catabolism > 5'-nucleotidase (1):
- Atru.chr13.465

Nucleotide metabolism > purines > catabolism > ureidoglycolate amidohydrolase (1):
- Atru.BG.84.p

Nucleotide metabolism > purines > catabolism > guanosine deaminase (GSDA) (4):
- Atru.chr2.720
- Atru.chr2.721
- Atru.chr2.722
- Atru.chr4.3182

Nucleotide metabolism > purines > catabolism > NSH1-NSH2 nucleoside hydrolase heterodimer (4):
- Atru.chr1.3689
- Atru.chr3.1972
- Atru.chr3.1982
- Atru.chr8.1575

Nucleotide metabolism > purines > catabolism > xanthine dehydrogenase (XDH) (1):
Atru.chr3.2746

Nucleotide metabolism > purines > catabolism > urate oxidase (UOX) (1):
- Atru.chr12.1071

Nucleotide metabolism > purines > catabolism > S-allantoin synthase (TTL) (1):
- Atru.BG.53.p

Nucleotide metabolism > purines > catabolism > allantoinase (1):
- Atru.chr10.1904

Nucleotide metabolism > purines > catabolism > allantoate amidohydrolase (AAH) (1):
Atru.chr10.381

Nucleotide metabolism > purines > catabolism > ureidoglycine aminohydrolase (1):
Atru.chr9.1206

Identifier: 6.1.5
Parent bin: Nucleotide metabolism > purines
Child terms with annotated genes: Nucleotide metabolism > purines > catabolism > 5'-nucleotidase (1); Nucleotide metabolism > purines > catabolism > ureidoglycolate amidohydrolase (1); Nucleotide metabolism > purines > catabolism > guanosine deaminase (GSDA) (4); Nucleotide metabolism > purines > catabolism > NSH1-NSH2 nucleoside hydrolase heterodimer (4); Nucleotide metabolism > purines > catabolism > xanthine dehydrogenase (XDH) (1); Nucleotide metabolism > purines > catabolism > urate oxidase (UOX) (1); Nucleotide metabolism > purines > catabolism > S-allantoin synthase (TTL) (1); Nucleotide metabolism > purines > catabolism > allantoinase (1); Nucleotide metabolism > purines > catabolism > allantoate amidohydrolase (AAH) (1); Nucleotide metabolism > purines > catabolism > ureidoglycine aminohydrolase (1)
